Novobiocin biosynthesis - Corynebacterium liangguodongii
KEGG pathway clia00401
Organism: Corynebacterium liangguodongii (Prokaryotes > Bacteria > Actinomycetota > Corynebacterium)
Projected from a reference pathway through KEGG orthologs, so not all of it need apply to this organism.
Class: Metabolism > Biosynthesis of other secondary metabolites

Reactions
* L-Tyrosine <=> 3-(4-Hydroxyphenyl)pyruvate. L-Tyrosine + 2-Oxoglutarate <=> 3-(4-Hydroxyphenyl)pyruvate + L-Glutamate (R00734, EC 2.6.1.9). Catalysed by histidinol-phosphate aminotransferase: hisC (C3E79_00590), C3E79_07345.
* Prephenate => 3-(4-Hydroxyphenyl)pyruvate. Prephenate + NAD+ <=> 3-(4-Hydroxyphenyl)pyruvate + CO2 + NADH + H+ (R01728, EC 1.3.1.12). Catalysed by prephenate dehydrogenase: C3E79_00620.
